# Vesicle trafficking > post-Golgi trafficking > vesicle tethering > RAB-GTPase membrane association > RAB-GDI displacement factor (GDF) activities

Organism: Oryza brachyantha
Source: MapMan bin assignment (PLAZA 5.0)

Vesicle trafficking > post-Golgi trafficking > vesicle tethering > RAB-GTPase membrane association > RAB-GDI displacement factor (GDF) activities > A-class Rab-GDF protein (2):
LOC102709323, LOC102710406

Vesicle trafficking > post-Golgi trafficking > vesicle tethering > RAB-GTPase membrane association > RAB-GDI displacement factor (GDF) activities > B-G-class Rab-GDF protein (7):
LOC102703156 LOC102709036 LOC102713688 LOC102721927 OB03G40720 OB05G15890 OB11G10240

Identifier: 22.3.4.4.3
Parent bin: Vesicle trafficking > post-Golgi trafficking > vesicle tethering > RAB-GTPase membrane association
Child terms with annotated genes: Vesicle trafficking > post-Golgi trafficking > vesicle tethering > RAB-GTPase membrane association > RAB-GDI displacement factor (GDF) activities > A-class Rab-GDF protein (2); Vesicle trafficking > post-Golgi trafficking > vesicle tethering > RAB-GTPase membrane association > RAB-GDI displacement factor (GDF) activities > B-G-class Rab-GDF protein (7)
